indole-3-acetate inactivation VIII

Organism: Solanum melongena
Source: EggplantCyc enzyme list, placed on PMN pathways by enzyme name (computationally predicted pathway/genome database)

Identifier: PWY-6219
Synonyms: IAA-amino acid conjugate biosynthesis; indole-3-acetyl-amino acid conjugate biosynthesis; IAA-amide conjugate biosynthesis
Pathway class: Indole-3-acetate Inactivation
Evidence in the reference record: experimental
References: PMID 15659623

Summary (from the reference record of this pathway):
Indole-3-acetic acid (IAA), a prevalent form of auxin, is an important phytohormone that affects many aspects of plant development throughout the whole plant life cycle. IAA also plays a crucial role in allowing plants to respond to the biotic and abiotic stimuli they encounter [PMID 15749753]. IAA is subject to a number of biochemical modifications that regulate its activity and allow plants to fine tune their levels of active auxin [PMID 15749753]. IAA can be conjugated to a number of amino acids through the activity of enzymes with structural similarity to the firefly luciferase family of adenylate forming enzymes [PMID 15659623]. Some of these amino acid modifications can be reversed through the activity of amido hydrolases [PMID 7792259, 10072397], suggesting that some compounds, such as IAA-alanine and IAA-leucine, are storage forms of auxin that can be metabolized to contribute to the pool of free auxin [PMID 15659623]. Other IAA-amino acid conjugates, such as IAA-aspartate, are targeted for further breakdown ([PMID 9733548] (see indole-3-acetate degradation IV) and act as intermediates in IAA catabolic pathways. Given the importance of auxin homeostatic maintenance, the transcripts encoding several IAA-amido synthetases are up-regulated in response to applications of free auxin (rev in [PMID 15659623]). Together with an array of other IAA-based modification pathways (see superpathway of indole-3-acetate conjugate biosynthesis), IAA-amino acid conjugation appears to play a vital role in regulating the active levels of a potent phytohormone.

Reaction steps:
1. (indol-3-yl)acetate + L-phenylalanine + ATP => H+ + indole-3-acetyl-phenylalanine + AMP + diphosphate (EC 6.3; RXN-9084)
   enzyme: indole-3-acetyl-phenylalanine synthetase, encoded by SME2.5_03308.1_G00001.1, SME2.5_03308.1_G00007.1, SME2.5_04102.1_G00015.1, SME2.5_04102.1_G00016.1, SME2.5_04102.1_G00017.1, SME2.5_04102.1_G00018.1, SME2.5_04620.1_G00003.1, SME2.5_00531.1_G00003.1, SME2.5_00736.1_G00017.1, SME2.5_01040.1_G00001.1, SME2.5_08551.1_G00002.1, SME2.5_01734.1_G00010.1, SME2.5_01734.1_G00011.1
2. (indol-3-yl)acetate + L-valine + ATP => H+ + indole-3-acetyl-valine + AMP + diphosphate (EC 6.3; RXN-9083)
   enzyme: indole-3-acetyl-valine synthetase, encoded by SME2.5_03308.1_G00001.1, SME2.5_03308.1_G00007.1, SME2.5_04102.1_G00015.1, SME2.5_04102.1_G00016.1, SME2.5_04102.1_G00017.1, SME2.5_04102.1_G00018.1, SME2.5_04620.1_G00003.1, SME2.5_00531.1_G00003.1, SME2.5_00736.1_G00017.1, SME2.5_01040.1_G00001.1, SME2.5_08551.1_G00002.1, SME2.5_01734.1_G00010.1, SME2.5_01734.1_G00011.1
3. (indol-3-yl)acetate + L-glutamine + ATP => H+ + indole-3-acetyl-glutamine + AMP + diphosphate (EC 6.3; RXN-2948)
   enzyme: indole-3-acetyl-glutamine synthetase, encoded by SME2.5_03308.1_G00001.1, SME2.5_03308.1_G00007.1, SME2.5_04102.1_G00015.1, SME2.5_04102.1_G00016.1, SME2.5_04102.1_G00017.1, SME2.5_04102.1_G00018.1, SME2.5_04620.1_G00003.1, SME2.5_01040.1_G00001.1, SME2.5_01734.1_G00010.1, SME2.5_01734.1_G00011.1
   follows step 1
4. (indol-3-yl)acetate + L-glutamate + ATP => H+ + indole-3-acetyl-glutamate + AMP + diphosphate (EC 6.3; RXN-2947)
   enzyme: indole-3-acetyl-glutamate synthetase, encoded by SME2.5_03308.1_G00001.1, SME2.5_03308.1_G00007.1, SME2.5_04102.1_G00015.1, SME2.5_04102.1_G00016.1, SME2.5_04102.1_G00017.1, SME2.5_04102.1_G00018.1, SME2.5_04620.1_G00003.1, SME2.5_00531.1_G00003.1, SME2.5_00736.1_G00017.1, SME2.5_01040.1_G00001.1, SME2.5_08551.1_G00002.1, SME2.5_01734.1_G00010.1, SME2.5_01734.1_G00011.1
   follows step 1, 2
5. (indol-3-yl)acetate + L-aspartate + ATP => H+ + indole-3-acetyl-L-aspartate + AMP + diphosphate (EC 6.3; RXN-2946)
   enzyme: indole-3-acetyl-aspartate synthetase, encoded by SME2.5_03308.1_G00001.1, SME2.5_03308.1_G00007.1, SME2.5_04102.1_G00015.1, SME2.5_04102.1_G00016.1, SME2.5_04102.1_G00017.1, SME2.5_04102.1_G00018.1, SME2.5_04620.1_G00003.1, SME2.5_00531.1_G00003.1, SME2.5_00736.1_G00017.1, SME2.5_01040.1_G00001.1, SME2.5_08551.1_G00002.1, SME2.5_01734.1_G00010.1, SME2.5_01734.1_G00011.1
   follows step 1, 2, 3
6. (indol-3-yl)acetate + L-alanine + ATP => H+ + indole-3-acetyl-L-alanine + AMP + diphosphate (EC 6.3; RXN-2944)
   enzyme: indole-3-acetyl-alanine synthetase, encoded by SME2.5_03308.1_G00001.1, SME2.5_03308.1_G00007.1, SME2.5_04102.1_G00015.1, SME2.5_04102.1_G00016.1, SME2.5_04102.1_G00017.1, SME2.5_04102.1_G00018.1, SME2.5_04620.1_G00003.1, SME2.5_01040.1_G00001.1, SME2.5_01734.1_G00010.1, SME2.5_01734.1_G00011.1
   follows step 1, 2, 3, 4
7. (indol-3-yl)acetate + L-leucine + ATP => H+ + indole-3-acetyl-L-leucine + diphosphate + AMP (EC 6.3; RXN-2945)
   no enzyme is linked to this step in the database
   follows step 1, 2, 3, 4, 5

Genes (13): SME2.5_03308.1_G00001.1, SME2.5_03308.1_G00007.1, SME2.5_04102.1_G00015.1, SME2.5_04102.1_G00016.1, SME2.5_04102.1_G00017.1, SME2.5_04102.1_G00018.1, SME2.5_04620.1_G00003.1, SME2.5_00531.1_G00003.1, SME2.5_00736.1_G00017.1, SME2.5_01040.1_G00001.1, SME2.5_08551.1_G00002.1, SME2.5_01734.1_G00010.1, SME2.5_01734.1_G00011.1
